Organism: Fusobacterium polymorphum. Proteins placed by automatic annotation (unreviewed entries).

Sub-pathway: UDP-N-acetyl-alpha-D-glucosamine from N-acetyl-alpha-D-glucosamine 1-phosphate
Step 1 of 1: UDP-N-acetylglucosamine diphosphorylase (EC 2.7.7.23); glucosamine-1-phosphate N-acetyltransferase (EC 2.3.1.157). Genes: glmU (CBG50_10320, A0A1Z3CJ13)
  N-acetyl-alpha-D-glucosamine 1-phosphate + UTP + H(+) = UDP-N-acetyl-alpha-D-glucosamine + diphosphate [RHEA:13509]
  alpha-D-glucosamine 1-phosphate + acetyl-CoA = N-acetyl-alpha-D-glucosamine 1-phosphate + CoA + H(+) [RHEA:13725]

Pathway: UDP-N-acetyl-alpha-D-glucosamine biosynthesis (nucleotide-sugar biosynthesis) in Fusobacterium polymorphum.
